Organism: Nocardiopsis flavescens. Proteins placed by automatic annotation (unreviewed entries).

Sub-pathway: phosphatidylethanolamine from CDP-diacylglycerol
Step 2 of 2: phosphatidylserine decarboxylase (EC 4.1.1.65). Genes: psd (SAMN05421803_113114, A0A1M6PK89)
  a 1,2-diacyl-sn-glycero-3-phospho-L-serine + H(+) = a 1,2-diacyl-sn-glycero-3-phosphoethanolamine + CO2 [RHEA:20828]

Pathway: phosphatidylethanolamine biosynthesis (phospholipid metabolism) in Nocardiopsis flavescens.
